UDP-alpha-D-xylose biosynthesis in Gymnopus androsaceus JB14

Class: Nucleotide-sugar biosynthesis. Proteins placed by automatic annotation (unreviewed entries).

Sub-pathway: UDP-alpha-D-xylose from UDP-alpha-D-glucuronate
Step 1 of 1: UDP-glucuronate decarboxylase (EC 4.1.1.35). Genes: BT96DRAFT_977886 (A0A6A4HDB7)
  UDP-alpha-D-glucuronate + H(+) = UDP-alpha-D-xylose + CO2 [RHEA:23916]
